Os08g0525000
Organism: Oryza sativa Japonica Group

Ligands in cell-cell communication lists:
- Q0J3J9: listed by PlantPhoneDB; from orthologs
- Q69K08: listed by PlantPhoneDB; from orthologs